Pentose and glucuronate interconversions in Mycobacterium bacteremicum DSM 45578
Subsystem of EMBL GEMs Mycobacterium bacteremicum DSM 45578, a genome-scale metabolic model of Mycobacterium bacteremicum DSM 45578. It holds 3 reactions and 3 genes.
The model file names no subsystems; reactions are grouped by the subsystem or pathway that their identifiers have in BiGG, VMH, KEGG or MetaCyc, so a group may be only a fragment of its pathway.

1. Ribitol transport in via proton symporter (Rbtt2)
   H+ [extracellular space] + Ribitol [extracellular space] -> H+ [cytosol] + Ribitol [cytosol]

2. Ribitol dehydrogenase (RBTDG), EC 1.1.1.56
   NAD+ + Ribitol <-> H+ + NADH + D-Ribulose  (cytosol)
   Genes: WP_083054728.1

3. RBK Dr (RBK_Dr), EC 2.7.1.16, 2.7.1.47
   ATP + D-Ribulose -> ADP + H+ + D-Ribulose 5-phosphate  (cytosol)
   Genes: WP_083059149.1 or WP_083059645.1